sjapgem S.japonica carotenoid curated: glycine betaine biosynthesis IV (from glycine)
Organism: Saccharina japonica
3 reactions and 11 genes.

reaction | equation | compartment | EC | gene rule | PMID
GLYCINE-N-METHYLTRANSFERASE-RXN: dimethylglycine N-methyltransferase | S-adenosyl-L-methionine + glycine → H+ + S-adenosyl-L-homocysteine + sarcosine | cytosol | - | (SJ03081) or (SJ10116) or (SJ02540) or (SJ14716) or (SJ11087) or (SJ12118) or (SJ12119) or (SJ02539) or (SJ12128) or (SJ12116) or (SJ18177) | -
RXN-9679: sarcosine N-methyltransferase | S-adenosyl-L-methionine + sarcosine → H+ + S-adenosyl-L-homocysteine + N,N-dimethylglycine | cytosol | - | (SJ03081) or (SJ02540) or (SJ10116) or (SJ14716) or (SJ11087) or (SJ12119) or (SJ12118) or (SJ18177) or (SJ12128) or (SJ12116) or (SJ02539) | -
RXN-9680: dimethylglycine-betaine methyltransferase | S-adenosyl-L-methionine + N,N-dimethylglycine → H+ + S-adenosyl-L-homocysteine + glycine betaine | cytosol | - | (SJ03081) or (SJ10116) or (SJ14716) or (SJ02540) or (SJ11087) or (SJ12118) or (SJ12119) or (SJ02539) or (SJ12128) or (SJ12116) or (SJ18177) | -

Genes: SJ03081, SJ10116, SJ02540, SJ14716, SJ11087, SJ12118, SJ12119, SJ02539, SJ12128, SJ12116, SJ18177